Glycine biosynthesis in Ornithinibacillus halophilus

Class: Amino-acid biosynthesis. Proteins placed by automatic annotation (unreviewed entries).

Sub-pathway: glycine from L-serine
Step 1 of 1: glycine hydroxymethyltransferase (EC 2.1.2.1). Genes: glyA (SAMN05216225_10827, A0A1M5NKC1)
  (6R)-5,10-methylene-5,6,7,8-tetrahydrofolate + glycine + H2O = (6S)-5,6,7,8-tetrahydrofolate + L-serine [RHEA:15481]
